A KEGG organism pathway
Organism: Flagellimonas aurea (Prokaryotes > Bacteria > Bacteroidota > Flagellimonas)
The steps and any description are KEGG's general ones. This genome's genes are matched to them by orthology.
Only part of this genome's gene assignments is listed here.

## Genes
ppk1 (ABWH94_16740): polyphosphate kinase [K00937; EC 2.7.4.1]
eno (ABWH94_07705): enolase 1/2/3 [K01689; EC 4.2.1.11]
rho (ABWH94_08560): transcription termination factor Rho [K03628]
recQ (ABWH94_09575): DNA helicase RecQ [K03654; EC 5.6.2.4]
dnaK (ABWH94_11865): molecular chaperone DnaK [K04043]
groL (ABWH94_06430): chaperonin GroEL [K04077; EC 5.6.1.7]
ABWH94_11340: DEAD/DEAH box helicase [K05592; EC 5.6.2.7]
rnr (ABWH94_03730): ribonuclease R [K12573; EC 3.1.13.1]
rny (ABWH94_09635): ribonucrease Y [K18682; EC 3.1.-.-]

The pathway described above: RNA degradation - Flagellimonas aurea
KEGG pathway faw03018
Class: Genetic Information Processing > Folding, sorting and degradation
